Pentose and glucuronate interconversions in Zea mays
Subsystem of Path2Models BMID000000140835, a genome-scale metabolic model of Zea mays. It holds 10 reactions and 35 genes.
The model assigns no subsystems; reactions are grouped by the KEGG pathway of their KEGG reaction, so a group may be only a fragment of its pathway. Arrows are two-way because the pipeline did not curate directions.

- D-xylulose 5-phosphate(2-) ⇌ D-ribulose 5-phosphate(2-) in the intracellular. D-Ribulose-5-phosphate 3-epimerase (EC 5.1.3.1), encoded by LOC100274365 or LOC100282201 or LOC100283478. KEGG R01529.
- H(+) + D-xylulose 5-phosphate(2-) + ADP ⇌ ATP + D-Xylulose in the intracellular. ATP:D-xylulose 5-phosphotransferase (EC 2.7.1.17), encoded by LOC100282641 or 100382670. KEGG R01639.
- D-xylose ⇌ D-Xylulose in the intracellular. D-xylose aldose-ketose-isomerase (EC 5.3.1.5), encoded by LOC100194128 or LOC100194385. KEGG R01432.
- H(+) + diphosphate(3-) + UDP-D-glucose(2-) ⇌ H(+) + UTP (3-) + alpha-D-glucose 1-phosphate(2-) in the intracellular. UTP:alpha-D-glucose-1-phosphate uridylyltransferase (EC 2.7.7.9), encoded by LOC100191463 or LOC100191846. KEGG R00289.
- H(+) + diphosphate(3-) + UDP-alpha-D-glucuronate(3-) ⇌ H(+) + 1-phosphonato-alpha-D-glucuronate(3-) + UTP (3-) in the intracellular. UTP:1-phospho-alpha-D-glucuronate uridylyltransferase (EC 2.7.7.44, 2.7.7.64), encoded by LOC100285949 or LOC100382378. KEGG R01381.
- H(+) + 1-phosphonato-alpha-D-glucuronate(3-) + ADP ⇌ D-glucopyranuronate + ATP in the intracellular. ATP:D-glucuronate 1-phosphotransferase (EC 2.7.1.43), encoded by LOC100216586. KEGG R01476.
- H2O + UDP-D-glucose(2-) + 2 NAD(+) ⇌ 3 H(+) + 2 NADH(2-) + UDP-alpha-D-glucuronate(3-) in the intracellular. UDP-glucose:NAD+ 6-oxidoreductase (EC 1.1.1.22), encoded by LOC100279549 or LOC100282847 or LOC100285497. KEGG R00286.
- H2O + a pectin ⇌ methanol + Pectate in the intracellular. Pectin pectylhydrolase (EC 3.1.1.11), encoded by LOC100191701 or 100192767 or LOC100280285 or LOC100281178 or LOC100284984 or LOC100381490. KEGG R02362, R06250.
- 4-(4-deoxy-alpha-D-gluc-4-enuronosyl)-D-galacturonate + Pectate ⇌ Pectate in the intracellular. (1->4)-alpha-D-galacturonan reducing-end-disaccharide-lyase (EC 4.2.2.2, 4.2.2.9), encoded by LOC100273705 or LOC100281162 or LOC100281581 or LOC100283618 or LOC100284356 or LOC100502180. KEGG R02361.
- H2O + NADP(+) + 2,5-dioxopentanoate ⇌ 2 H(+) + 2-oxoglutarate + NADPH in the intracellular. 2,5-dioxopentanoate:NADP+ 5-oxidoreductase (EC 1.2.1.-, 1.2.1.26, 1.2.1.3), encoded by LOC100280692 or LOC100281700 or LOC100284774 or LOC100285809 or LOC100382449 or 100382968 or LOC542567 or LOC732806. KEGG R00264.

Genes: LOC100274365, LOC100282201, LOC100283478, LOC100282641, 100382670, LOC100194128, LOC100194385, LOC100191463, LOC100191846, LOC100279549, LOC100282847, LOC100285497, LOC100216586, LOC100285949, LOC100382378, LOC100191701, 100192767, LOC100280285, LOC100281178, LOC100284984, LOC100381490, LOC100273705, LOC100281162, LOC100281581, LOC100283618, LOC100284356, LOC100502180, LOC100280692, LOC100281700, LOC100284774, LOC100285809, LOC100382449, 100382968, LOC542567, LOC732806